Cytoskeleton organisation > actin and tubulin folding > Prefoldin co-chaperone complex > component PFD4
Chenopodium quinoa, MapMan bin assignment (PLAZA 5.0)

Identifier: 20.3.2.4
Parent bin: Cytoskeleton organisation > actin and tubulin folding > Prefoldin co-chaperone complex

Genes assigned to this bin (2):
- AUR62004967
- LOC110737070 (probable prefoldin subunit 4)
